Metabolic network rhea_GEOSL of Geobacter sulfurreducens (strain ATCC 51573 / DSM 12127 / PCA): one group of reactions.

- histidinol dehydrogenase: L-histidine + 2 NADH + 3 H(+) <=> L-histidinol + 2 NAD(+) + H2O [generic compartment 1]. Genes: GSU3100
- shikimate dehydrogenase (NADP(+)): NADP(+) + shikimate <=> NADPH + H(+) + 3-dehydroshikimate [generic compartment 1]. Genes: GSU1490
- 3-isopropylmalate dehydrogenase: NADH + CO2 + 4-methyl-2-oxopentanoate <=> NAD(+) + (2R,3S)-3-isopropylmalate [generic compartment 1]. Genes: GSU2879
- ketol-acid reductoisomerase (NADP(+)): (2R,3R)-2,3-dihydroxy-3-methylpentanoate + NADP(+) <=> NADPH + H(+) + (S)-2-ethyl-2-hydroxy-3-oxobutanoate [generic compartment 1]. Genes: GSU1909
- 1-deoxy-D-xylulose-5-phosphate reductoisomerase: NADP(+) + 2-C-methyl-D-erythritol 4-phosphate <=> NADPH + H(+) + 1-deoxy-D-xylulose 5-phosphate [generic compartment 1]. Genes: GSU1915
- ketol-acid reductoisomerase (NADP(+)): (2S)-2-acetolactate + NADPH + H(+) <=> NADP(+) + (2R)-2,3-dihydroxy-3-methylbutanoate [generic compartment 1]. Genes: GSU1909
- (S)-malate dehydrogenase (NAD(+), oxaloacetate-forming): NADH + H(+) + oxaloacetate <=> (S)-malate + NAD(+) [generic compartment 1]. Genes: GSU1466
- glycerol-3-phosphate dehydrogenase [NAD(P)(+)]: NADH + H(+) + dihydroxyacetone phosphate <=> NAD(+) + sn-glycerol 3-phosphate [generic compartment 1]. Genes: GSU0006
- glycerol-3-phosphate dehydrogenase [NAD(P)(+)]: NADP(+) + sn-glycerol 3-phosphate <=> NADPH + H(+) + dihydroxyacetone phosphate [generic compartment 1]. Genes: GSU0006

Group: Oxidoreductases: acting on the CH-OH group of donors (EC 1.1)
